Fatty acids biosynthesis in Leptogranulimonas caecicola TOC12

Genome GCF_023168405.1 (Actinomycetota); 3 of 15 orthologous groups present.

- FabG, 3-oxoacyl-[acyl-carrier-protein] reductase (COG1028; EC 1.1.1.100): OR601_RS00420 (WP_265591804.1, 253 aa), OR601_RS01940 (WP_265592032.1, 266 aa), OR601_RS03040 (WP_136012994.1, 266 aa), OR601_RS04400 (WP_265591150.1, 248 aa), OR601_RS06535 (WP_265591433.1, 263 aa)
- FadB, 3-hydroxyacyl-CoA dehydrogenase (COG1250; EC 1.1.1.35): OR601_RS07600 (WP_265591597.1, 325 aa)
- AcpP, Acyl carrier protein (COG0236): OR601_RS03755 (WP_136012855.1, 78 aa)
Not found in this genome: AccA (COG0825), AccB (COG0511), AccC (COG0439), AccD (COG0777), FabD (COG0331), FabH (COG0332), FabA (COG0764), FabI (COG0623), FabB (COG0304), PaaJ (COG0183), CaiD (COG1024), CaiA (COG1960)
